Thiamine metabolism - Xiashengella succiniciproducens
KEGG pathway alkq00730
Organism: Xiashengella succiniciproducens (Prokaryotes > Bacteria > Bacteroidota > Xiashengella)
Projected from a reference pathway through KEGG orthologs, so not all of it need apply to this organism.
Class: Metabolism > Metabolism of cofactors and vitamins

Thiamine salvage pathway, HMP/HET => TMP (module M00899, complete in this genome):
1) 5-(2-Hydroxyethyl)-4-methylthiazole => 4-Methyl-5-(2-phosphooxyethyl)thiazole. ATP + 5-(2-Hydroxyethyl)-4-methylthiazole <=> ADP + 4-Methyl-5-(2-phosphooxyethyl)thiazole (R04448, EC 2.7.1.50). Catalysed by hydroxyethylthiazole kinase: thiM (M9189_03695).
2) New starting compound: 4-Amino-5-hydroxymethyl-2-methylpyrimidine => 4-Amino-2-methyl-5-(phosphooxymethyl)pyrimidine. ATP + 4-Amino-5-hydroxymethyl-2-methylpyrimidine <=> ADP + 4-Amino-2-methyl-5-(phosphooxymethyl)pyrimidine (R03471, EC 2.7.1.49). Catalysed by hydroxymethylpyrimidine/phosphomethylpyrimidine kinase: thiD (M9189_03680).
3) 4-Amino-2-methyl-5-(phosphooxymethyl)pyrimidine => 4-Amino-5-hydroxymethyl-2-methylpyrimidine diphosphate. ATP + 4-Amino-2-methyl-5-(phosphooxymethyl)pyrimidine <=> ADP + 4-Amino-5-hydroxymethyl-2-methylpyrimidine diphosphate (R04509, EC 2.7.4.7). Catalysed by hydroxymethylpyrimidine/phosphomethylpyrimidine kinase: thiD.
4) 4-Amino-5-hydroxymethyl-2-methylpyrimidine diphosphate + 4-Methyl-5-(2-phosphooxyethyl)thiazole => Thiamin monophosphate. 4-Amino-5-hydroxymethyl-2-methylpyrimidine diphosphate + 4-Methyl-5-(2-phosphooxyethyl)thiazole <=> Diphosphate + Thiamin monophosphate (R03223, EC 2.5.1.3). Catalysed by thiamine-phosphate pyrophosphorylase: thiE (M9189_03690).

Thiamine biosynthesis, archaea, AIR (+ NAD+) => TMP/TPP (module M00896, partly present):
1) Glycine + NAD+ => ADP-5-ethyl-4-methylthiazole-2-carboxylate. Reaction R12026. No gene is listed for this step.
2) ADP-5-ethyl-4-methylthiazole-2-carboxylate => 2-(2-Carboxy-4-methylthiazol-5-yl)ethyl phosphate. Reaction R10711. No gene is listed for this step.
3) New starting compound: Aminoimidazole ribotide => 4-Amino-2-methyl-5-(phosphooxymethyl)pyrimidine. Reaction R03472. No gene is listed for this step.
4) 4-Amino-2-methyl-5-(phosphooxymethyl)pyrimidine => 4-Amino-5-hydroxymethyl-2-methylpyrimidine diphosphate. Reaction R04509 (thiD), as in step 3 of module M00899.
5) 4-Amino-5-hydroxymethyl-2-methylpyrimidine diphosphate + 2-(2-Carboxy-4-methylthiazol-5-yl)ethyl phosphate => Thiamin monophosphate. 4-Amino-5-hydroxymethyl-2-methylpyrimidine diphosphate + 2-(2-Carboxy-4-methylthiazol-5-yl)ethyl phosphate <=> Thiamin monophosphate + Diphosphate + CO2 (R10712, EC 2.5.1.3). Catalysed by thiamine-phosphate pyrophosphorylase: thiE.
6) Thiamin monophosphate => Thiamin diphosphate. ATP + Thiamin monophosphate <=> ADP + Thiamin diphosphate (R00617, EC 2.7.4.16). Catalysed by thiamine-monophosphate kinase: thiL (M9189_06965), thiL (M9189_12100).

Further reactions:
* Thiamin monophosphate => Thiamine. Thiamin monophosphate + H2O <=> Thiamine + Orthophosphate (R02135, EC 3.1.3.1, 3.1.3.100). Catalysed by alkaline phosphatase: M9189_09760; ribosome biogenesis GTPase / thiamine phosphate phosphatase: rsgA (M9189_01580).
* Thiamin diphosphate => Thiamin monophosphate. Thiamin diphosphate + H2O <=> Thiamin monophosphate + Orthophosphate (R00615, EC 3.6.1.-). Catalysed by ribosome biogenesis GTPase / thiamine phosphate phosphatase: rsgA.
* Thiamin diphosphate => Thiamin triphosphate. Thiamin diphosphate + ADP <=> Thiamin triphosphate + AMP (R11319, EC 2.7.4.3). Catalysed by adenylate kinase: M9189_01760.
* Thiamine => 4-Amino-5-hydroxymethyl-2-methylpyrimidine + 5-(2-Hydroxyethyl)-4-methylthiazole. Thiamine + H2O <=> 4-Amino-5-hydroxymethyl-2-methylpyrimidine + 5-(2-Hydroxyethyl)-4-methylthiazole + H+ (R02133, EC 3.5.99.2). Catalysed by thiaminase (transcriptional activator TenA): M9189_03685.
* 4-Amino-5-aminomethyl-2-methylpyrimidine => 4-Amino-5-hydroxymethyl-2-methylpyrimidine. 4-Amino-5-aminomethyl-2-methylpyrimidine + H2O <=> 4-Amino-5-hydroxymethyl-2-methylpyrimidine + Ammonia (R09993, EC 3.5.99.2). Catalysed by thiaminase (transcriptional activator TenA): M9189_03685.
* D-Glyceraldehyde 3-phosphate + Pyruvate => 1-Deoxy-D-xylulose 5-phosphate. Pyruvate + D-Glyceraldehyde 3-phosphate <=> 1-Deoxy-D-xylulose 5-phosphate + CO2 (R05636, EC 2.2.1.7). Catalysed by 1-deoxy-D-xylulose-5-phosphate synthase: dxs (M9189_01570).

Modules complete in this genome:
* Thiamine salvage pathway, HMP/HET => TMP (M00899)
